EMBL GEMs Spirosoma montaniterrae DY10: Phosphate and sulfur
Organism: Spirosoma montaniterrae DY10
5 reactions and 1 gene.
The model file names no subsystems; reactions are grouped by the subsystem or pathway that their identifiers have in BiGG, VMH, KEGG or MetaCyc, so a group may be only a fragment of its pathway.

reaction | equation | compartment | EC | gene rule | PMID
FMN dependent monooxygenase  ethanesulfonate | O2 + Ethanesulfonate + Flavin mononucleotide reduced -> Acetaldehyde + FMN + H+ + H2O + Sulfite | cytosol | - | WP_077131343.1 | -
FmnRD dependent monooxygenase  methanesulfonate | Methanesulfonate + O2 + Flavin mononucleotide reduced -> Formaldehyde + FMN + H+ + H2O + Sulfite | cytosol | - | WP_077131343.1 | -
FMN dependent monooxygenase  hexanesulfonate | O2 + Flavin mononucleotide reduced + Hexanesulfonate -> FMN + H+ + H2O + Sulfite + Hexanal | cytosol | - | WP_077131343.1 | -
FMN dependent monooxygenase  taurine | O2 + Taurine + Flavin mononucleotide reduced -> FMN + H+ + H2O + Sulfite + Aminoacetaldehyde | cytosol | - | WP_077131343.1 | -
FMN dependent monooxygenase  sulfoacetate | O2 + Flavin mononucleotide reduced + Sulfoacetate -> FMN + Glyoxylate + H+ + H2O + Sulfite | cytosol | - | WP_077131343.1 | -